One subsystem of EMBL GEMs Fibrobacter succinogenes subsp succinogenes S85, a genome-scale metabolic model of Fibrobacter succinogenes subsp succinogenes S85: 51 reactions and 39 genes.
The model file names no subsystems; reactions are grouped by the subsystem or pathway that their identifiers have in BiGG, VMH, KEGG or MetaCyc, so a group may be only a fragment of its pathway.

1. 2 Phosphoglycolate transport inout via proton symport
   H+ [extracellular space] + 2-Phosphoglycolate [extracellular space] <=> 2-Phosphoglycolate [cytosol] + H+ [cytosol]

2. 6 Phospho D gluconate transport inout via proton symport
   H+ [extracellular space] + 6-Phospho-D-gluconate [extracellular space] <=> 6-Phospho-D-gluconate [cytosol] + H+ [cytosol]

3. L arabinitol transport via passive diffusion
   L Arabinitol [extracellular space] <=> L Arabinitol [cytosol]

4. Cadmium transport out via ABC system, EC 3.6.3.46
   ATP [cytosol] + Cadmium [cytosol] + H2O [cytosol] => ADP [cytosol] + H+ [cytosol] + Phosphate [cytosol] + Cadmium [extracellular space]
   Genes: WP_014546355.1

5. Cadminum transport out via antiport
   Cadmium [cytosol] + H+ [extracellular space] + Potassium [extracellular space] => H+ [cytosol] + Potassium [cytosol] + Cadmium [extracellular space]
   Genes: WP_014547072.1

6. Oligo-cellulose (6) transport via ABC system
   ATP [cytosol] + H2O [cytosol] + Cellulose (n=6 repeating units) [extracellular space] => ADP [cytosol] + H+ [cytosol] + Phosphate [cytosol] + Cellulose (n=6 repeating units) [cytosol]
   Genes: WP_012820279.1 and WP_014545945.1 and WP_014545946.1 and WP_014545947.1 and WP_015731955.1

7. Oligo-cellulose transport via ABC system
   ATP [cytosol] + H2O [cytosol] + Cellulose (n=4 repeating units) [extracellular space] => ADP [cytosol] + H+ [cytosol] + Phosphate [cytosol] + Cellulose (n=4 repeating units) [cytosol]
   Genes: WP_012820279.1 and WP_014545945.1 and WP_014545946.1 and WP_014545947.1 and WP_015731955.1

8. Cellobiose transport via ATP transporter
   ATP [cytosol] + H2O [cytosol] + Cellobiose [extracellular space] => ADP [cytosol] + H+ [cytosol] + Phosphate [cytosol] + Cellobiose [cytosol]
   Genes: WP_012820279.1 and WP_014545945.1 and WP_014545946.1 and WP_014545947.1 and WP_015731955.1

9. Citrate transport in via Ni complex
   Citrate [extracellular space] + H+ [extracellular space] + Nickel [extracellular space] => Citrate [cytosol] + H+ [cytosol] + Nickel [cytosol]

10. Chromate transport out via proton antiport
   H+ [extracellular space] + Chromate [cytosol] => H+ [cytosol] + Chromate [extracellular space]

11. Copper export via ATPase, EC 3.6.3.4
   ATP [cytosol] + Cu2+ [cytosol] + H2O [cytosol] => ADP [cytosol] + H+ [cytosol] + Phosphate [cytosol] + Cu2+ [extracellular space]
   Genes: WP_014546355.1

12. D-alanine transport via proton symport
   D-Alanine [extracellular space] + H+ [extracellular space] <=> D-Alanine [cytosol] + H+ [cytosol]
   Genes: WP_014547037.1

13. Dodecanoate transport via proton symport
   Dodecanoate (n-C12:0) [periplasm] + H+ [periplasm] => Dodecanoate (n-C12:0) [cytosol] + H+ [cytosol]

14. Iron (II) transport via ABC system
   ATP [cytosol] + H2O [cytosol] + Fe2+ [extracellular space] => ADP [cytosol] + Fe2+ [cytosol] + H+ [cytosol] + Phosphate [cytosol]
   Genes: WP_014546349.1 or WP_014546405.1 or (WP_014545304.1 and WP_015732083.1)

15. Formate transport in via proton symport
   Formate [extracellular space] + H+ [extracellular space] => Formate [cytosol] + H+ [cytosol]
   Genes: WP_014545039.1

16. D-fructose transport via PEP:Pyr PTS
   Phosphoenolpyruvate [cytosol] + D-Fructose [extracellular space] => D-Fructose 1-phosphate [cytosol] + Pyruvate [cytosol]
   Genes: WP_014546254.1 or WP_015732435.1 or (WP_014545739.1 and WP_014545740.1 and WP_014546254.1)

17. D-fructose transport in via proton symport (periplasm)
   D-Fructose [periplasm] + H+ [periplasm] => D-Fructose [cytosol] + H+ [cytosol]
   Genes: WP_014546470.1

18. L-glutamate transport via ABC system, EC 3.6.3.21
   ATP [cytosol] + H2O [cytosol] + L-Glutamate [extracellular space] => ADP [cytosol] + L-Glutamate [cytosol] + H+ [cytosol] + Phosphate [cytosol]
   Genes: WP_014544891.1 and WP_014544892.1

19. Glucan transport via ATP transporter
   ATP [cytosol] + H2O [cytosol] + Beta-1,3/1,4-glucan (Barley, n=6, Glc beta1->3,4 Glc) [extracellular space] => ADP [cytosol] + H+ [cytosol] + Phosphate [cytosol] + Beta-1,3/1,4-glucan (Barley, n=6, Glc beta1->3,4 Glc) [cytosol]

20. Glucan transport via ATP transporter
   ATP [cytosol] + H2O [cytosol] + Beta-1,3/1,4-glucan (Barley, n=4, Glc beta1->3,4 Glc) [extracellular space] => ADP [cytosol] + H+ [cytosol] + Phosphate [cytosol] + Beta-1,3/1,4-glucan (Barley, n=4, Glc beta1->3,4 Glc) [cytosol]

21. Glycine betaine transport via proton symport, reversible
   Glycine betaine [extracellular space] + H+ [extracellular space] <=> Glycine betaine [cytosol] + H+ [cytosol]

22. Hexadecanoate transport via proton symport
   H+ [periplasm] + Hexadecanoate (n-C16:0) [periplasm] => H+ [cytosol] + Hexadecanoate (n-C16:0) [cytosol]
   Genes: WP_014545536.1

23. Indoleacetaldehyde transport  extracellular
   Indole 3 acetaldehyde [cytosol] <=> Indole 3 acetaldehyde [extracellular space]

24. Inositol transport in via proton symport
   H+ [extracellular space] + Myo-Inositol [extracellular space] <=> H+ [cytosol] + Myo-Inositol [cytosol]

25. Lactose transport via ABC system (import)
   ATP [cytosol] + H2O [cytosol] + Lactose [extracellular space] => ADP [cytosol] + H+ [cytosol] + Lactose [cytosol] + Phosphate [cytosol]

26. Laminoribiose transport via ABC-transporter
   ATP [cytosol] + H2O [cytosol] + Laminaribiose [extracellular space] => ADP [cytosol] + H+ [cytosol] + Phosphate [cytosol] + Laminaribiose [cytosol]
   Genes: WP_012820279.1 and WP_014545945.1 and WP_014545946.1 and WP_014545947.1 and WP_015731955.1

27. L lysine transport out via proton antiport reversible
   L-Lysine [cytosol] + H+ [extracellular space] => H+ [cytosol] + L-Lysine [extracellular space]
   Genes: WP_012820074.1

28. Malate HNa lactate antiporter
   L-Lactate [cytosol] + Sodium [cytosol] + 2 H+ [extracellular space] + L-Malate [extracellular space] => 2 H+ [cytosol] + L-Malate [cytosol] + L-Lactate [extracellular space] + Sodium [extracellular space]
   Genes: WP_012820270.1

29. Maltotriose transport via ABC system, EC 3.6.3
   ATP [cytosol] + H2O [cytosol] + Maltotriose [extracellular space] => ADP [cytosol] + H+ [cytosol] + Maltotriose [cytosol] + Phosphate [cytosol]

30. L-methionine transport via ABC system
   ATP [cytosol] + H2O [cytosol] + L-Methionine [extracellular space] => ADP [cytosol] + H+ [cytosol] + L-Methionine [cytosol] + Phosphate [cytosol]
   Genes: WP_014545773.1 and WP_014545774.1 and WP_014545775.1

31. Magnesium transport via ABC system, EC 3.6.3.2
   ATP [cytosol] + H2O [cytosol] + Magnesium [extracellular space] => ADP [cytosol] + H+ [cytosol] + Magnesium [cytosol] + Phosphate [cytosol]
   Genes: WP_014545607.1

32. Manganese transport via ABC system, EC 3.6.3.35
   ATP [cytosol] + H2O [cytosol] + Mn2+ [extracellular space] => ADP [cytosol] + H+ [cytosol] + Mn2+ [cytosol] + Phosphate [cytosol]
   Genes: WP_012820393.1 and WP_012820394.1 and WP_014547123.1

33. Sodium proton antiporter (H:NA is 2)
   Sodium [cytosol] + 2 H+ [extracellular space] => 2 H+ [cytosol] + Sodium [extracellular space]
   Genes: WP_015731965.1

34. Ammonia ireversible transport (periplasm)
   H+ [periplasm] + Ammonium [periplasm] => H+ [cytosol] + Ammonium [cytosol]
   Genes: WP_014546485.1

35. O-antigen unit (O5) translocase
   H+ [periplasm] + Undecaprenyl diphosphate galactose-rhamnose-mannose-abequose-acetyl [cytosol] => H+ [cytosol] + Undecaprenyl diphosphate galactose-rhamnose-mannose-abequose-acetyl [periplasm]

36. O-antigen unit (O5) translocase
   Undecaprenyl diphosphate galactose-rhamnose-mannose-abequose-acetyl [periplasm] => Undecaprenyl diphosphate galactose-rhamnose-mannose-abequose-acetyl [extracellular space]

37. Octadecanoate transport via proton symport
   H+ [periplasm] + Octadecanoate (n-C18:0) [periplasm] => H+ [cytosol] + Octadecanoate (n-C18:0) [cytosol]

38. Octadecenoate transport via proton symport
   H+ [periplasm] + Octadecenoate (n-C18:1) [periplasm] => H+ [cytosol] + Octadecenoate (n-C18:1) [cytosol]

39. Pdima translocase
   Phthiocerol dimycocerosate A (Mtb) [cytosol] => Phthiocerol dimycocerosate A (Mtb) [extracellular space]

40. Phosphate transport via ABC system, EC 3.6.3.27
   ATP [cytosol] + H2O [cytosol] + Phosphate [extracellular space] => ADP [cytosol] + H+ [cytosol] + 2 Phosphate [cytosol]
   Genes: WP_014546375.1 or (WP_014546375.1 and WP_014546376.1 and WP_014546377.1 and WP_014546379.1)

41. Phosphate transport in/out via three Na+ symporter
   3 Sodium [extracellular space] + Phosphate [extracellular space] => 3 Sodium [cytosol] + Phosphate [cytosol]
   Genes: WP_014546792.1

42. O Phospho L serine transport in via proton symport
   H+ [extracellular space] + O-Phospho-L-serine [extracellular space] <=> H+ [cytosol] + O-Phospho-L-serine [cytosol]

43. Sulfate transport in via proton symport
   H+ [extracellular space] + Sulfate [extracellular space] => H+ [cytosol] + Sulfate [cytosol]
   Genes: WP_012820372.1

44. Sulfur diffusion
   Sulfur [extracellular space] <=> Sulfur [cytosol]
   Genes: none (spontaneous)

45. Thymine transport inout via proton symport
   H+ [extracellular space] + Thymine [extracellular space] <=> H+ [cytosol] + Thymine [cytosol]

46. Trehalose transport via PEP:Pyr PTS, EC 2.7.1.69
   Phosphoenolpyruvate [cytosol] + Trehalose [extracellular space] => Pyruvate [cytosol] + Alpha,alpha'-Trehalose 6-phosphate [cytosol]

47. Tetradecanoate transport via proton symport
   H+ [periplasm] + Tetradecanoate (n-C14:0) [periplasm] => H+ [cytosol] + Tetradecanoate (n-C14:0) [cytosol]

48. Xanthine transport in via proton symport
   H+ [extracellular space] + Xanthine [extracellular space] => H+ [cytosol] + Xanthine [cytosol]
   Genes: WP_014546334.1

49. D-xylose transport in via proton symport
   H+ [extracellular space] + D-Xylose [extracellular space] => H+ [cytosol] + D-Xylose [cytosol]

50. Zinc transport out via antiport
   Zinc [cytosol] + H+ [extracellular space] + Potassium [extracellular space] => H+ [cytosol] + Potassium [cytosol] + Zinc [extracellular space]
   Genes: WP_014547072.1

51. Zinc transport via ABC system, EC 3.6.3.5
   ATP [cytosol] + H2O [cytosol] + Zinc [extracellular space] => ADP [cytosol] + H+ [cytosol] + Phosphate [cytosol] + Zinc [cytosol]
   Genes: WP_012820393.1 and WP_012820394.1 and WP_014547123.1

Genes: WP_014546355.1, WP_014547072.1, WP_012820279.1, WP_014545945.1, WP_014545946.1, WP_014545947.1, WP_015731955.1, WP_014547037.1, WP_014546349.1, WP_014546405.1, WP_014545304.1, WP_015732083.1, WP_014545039.1, WP_014546254.1, WP_015732435.1, WP_014545739.1, WP_014545740.1, WP_014546470.1, WP_014544891.1, WP_014544892.1, WP_014545536.1, WP_012820074.1, WP_012820270.1, WP_014545773.1, WP_014545774.1, WP_014545775.1, WP_014545607.1, WP_012820393.1, WP_012820394.1, WP_014547123.1, WP_015731965.1, WP_014546485.1, WP_014546375.1, WP_014546376.1, WP_014546377.1, WP_014546379.1, WP_014546792.1, WP_012820372.1, WP_014546334.1

Subsystem: Transport